Organism: Mus musculus

Inferred computationally, by protein orthology, from the curated human pathway; names of forms and residue numbers follow that pathway's proteins.

Steps (the source gives no order):

Step 1: AKT phosphorylates FOXO transcription factors
Equation: 3 ATP + FOXO1,FOXO3,FOXO4,(FOXO6) → 3 ADP + p-T24,S256,S319-FOXO1,p-T32,S253,S315-FOXO3,p-T32,S197,S262-FOXO4,(p-T26,S184-FOXO6)
Compartment: nucleoplasm
Enzyme or catalyst: Active AKT, protein serine/threonine kinase activity (EC 2.7.11.-)
Where:
  FOXO1,FOXO3,FOXO4,(FOXO6) = any of FOXO1, FOXO3, Foxo4, FOXO6
  p-T24,S256,S319-FOXO1,p-T32,S253,S315-FOXO3,p-T32,S197,S262-FOXO4,(p-T26,S184-FOXO6) = any of phospho-Foxo1 {O-phospho-L-threonine at 24, O-phospho-L-serine at 256, O-phospho-L-serine at 319}, phospho-Foxo3 {O-phospho-L-serine at 253, O-phospho-L-serine at 315, O-phospho-L-threonine at 32}, phospho-Foxo4, phospho-Foxo6
  phospho-Foxo4: with O-phospho-L-serine at 197, O-phospho-L-serine at 262, O-phospho-L-threonine at 32
  phospho-Foxo6: with O-phospho-L-threonine at 26, O-phospho-L-serine at 184
  Active AKT = any of p-T308,S473-AKT1 (Akt1), p-T309,S474-AKT2 (Akt2), p-T305,S472-AKT3 (Akt3)
  p-T308,S473-AKT1 (Akt1): with O-phospho-L-threonine at 308, O-phospho-L-serine at 473
  p-T309,S474-AKT2 (Akt2): with O-phospho-L-threonine at 309, O-phospho-L-serine at 474
  p-T305,S472-AKT3 (Akt3): with O-phospho-L-threonine at 305, O-phospho-L-serine at 472
PMID: 15987244, 28866049, 10358075, 12857750, 10102273
Leads on, in another pathway, to: AKT-phosphorylated FOXO1,FOXO3,FOXO4 translocate to the cytosol

Step 2: AKT can phosphorylate RSK
Equation: 2 ATP + Rps6kb2 → p-S15,S356-RPS6KB2 (Rps6kb2) + 2 ADP
Compartment: nucleoplasm
Enzyme or catalyst: Active AKT, protein serine/threonine kinase activity (EC 2.7.11.-)
Where:
  p-S15,S356-RPS6KB2 (Rps6kb2): with O-phospho-L-serine at 15, O-phospho-L-serine at 356
PMID: 10490848

Step 3: AKT can phosphorylate NR4A1 (NUR77)
Equation: ATP + NR4A1 → ADP + phospho-Nr4a1
Compartment: nucleoplasm
Enzyme or catalyst: Active AKT, protein serine/threonine kinase activity (EC 2.7.11.-)
Where:
  phospho-Nr4a1: with O-phospho-L-serine at 351
PMID: 11274386

Step 4: AKT phosphorylates CREB1
Equation: ATP + Creb1 → ADP + phospho-Creb1
Compartment: nucleoplasm
Enzyme or catalyst: Active AKT, protein serine/threonine kinase activity (EC 2.7.11.-)
Where:
  phospho-Creb1: with O-phospho-L-serine at 133
PMID: 9829964

Participating genes (10): Akt1, Akt2, Akt3, Creb1, Foxo1, Foxo3, Foxo4, Foxo6, Nr4a1, Rps6kb2

These steps make up the pathway: AKT phosphorylates targets in the nucleus
Reactome R-MMU-198693; GO: phosphatidylinositol 3-kinase/protein kinase B signal transduction (GO:0043491)

Parent pathway: PI3K/AKT Signaling